Organism: Zostera marina
Source: MapMan bin assignment (PLAZA 5.0)

Chalcone synthase activity (12):
Zosma01g25910, Zosma01g25840, Zosma01g25850, Zosma01g02080, Zosma03g03480, Zosma01g41570, Zosma01g25890, Zosma04g18610, Zosma02g24310, Zosma04g18620, Zosma01g25800, Zosma01g25830

MapMan bin: Secondary metabolism > phenolics > flavonoid biosynthesis > chalcones
Identifier: 9.2.2.2
Parent bin: Secondary metabolism > phenolics > flavonoid biosynthesis
Child terms with annotated genes: Secondary metabolism > phenolics > flavonoid biosynthesis > chalcones > chalcone synthase activity (12)
